MapMan bin: RNA processing > pre-mRNA splicing > U1/U2/U4/U5-associated Sm accessory ribonucleoprotein complex > component Sm-G
Species: Brachypodium distachyon
Database: MapMan bin assignment (PLAZA 5.0)
Identifier: 16.2.2.7
Parent bin: RNA processing > pre-mRNA splicing > U1/U2/U4/U5-associated Sm accessory ribonucleoprotein complex

Genes assigned to this bin (2):
- LOC100828642 (probable small nuclear ribonucleoprotein G)
- LOC100831316 (probable small nuclear ribonucleoprotein G)
